A KEGG organism pathway
Organism: Modestobacter italicus (Prokaryotes > Bacteria > Actinomycetota > Modestobacter)
Derived from the reference map by orthology, which does not show that the pathway is active here.

## Reaction sequence 1
1) L-Valine <=> 3-Methyl-2-oxobutanoic acid. L-Valine + 2-Oxoglutarate <=> 3-Methyl-2-oxobutanoic acid + L-Glutamate (R01214, EC 2.6.1.42). Catalysed by branched-chain amino acid aminotransferase: ilvE (MODMU_4366).
2) 3-Methyl-2-oxobutanoic acid => 2-Dehydropantoate. 5,10-Methylenetetrahydrofolate + 3-Methyl-2-oxobutanoic acid + H2O <=> Tetrahydrofolate + 2-Dehydropantoate (R01226, EC 2.1.2.11). Catalysed by 3-methyl-2-oxobutanoate hydroxymethyltransferase: panB (MODMU_1897).
3) 2-Dehydropantoate <=> (R)-Pantoate. (R)-Pantoate + NADP+ <=> 2-Dehydropantoate + NADPH + H+ (R02472, EC 1.1.1.169). Catalysed by 2-dehydropantoate 2-reductase: panE (MODMU_4016).
4) New starting compound: L-Aspartate => beta-Alanine. L-Aspartate <=> beta-Alanine + CO2 (R00489, EC 4.1.1.11). Catalysed by aspartate 1-decarboxylase: panD (MODMU_0742).
5) (R)-Pantoate + beta-Alanine => Pantothenate. ATP + (R)-Pantoate + beta-Alanine <=> AMP + Diphosphate + Pantothenate (R02473, EC 6.3.2.1). Catalysed by pantoate--beta-alanine ligase: panC (MODMU_0741).

## Reaction sequence 2
1) Pantothenate => D-4'-Phosphopantothenate. ATP + Pantothenate <=> ADP + D-4'-Phosphopantothenate (R03018, EC 2.7.1.33). Catalysed by type I pantothenate kinase: coaA (MODMU_2661); type III pantothenate kinase: coaX (MODMU_0745).
2) D-4'-Phosphopantothenate => (R)-4'-Phosphopantothenoyl-L-cysteine. CTP + D-4'-Phosphopantothenate + L-Cysteine <=> CMP + Diphosphate + (R)-4'-Phosphopantothenoyl-L-cysteine (R04231, EC 6.3.2.5). Catalysed by phosphopantothenoylcysteine decarboxylase / phosphopantothenate---cysteine ligase: coaBC (MODMU_3312).
3) (R)-4'-Phosphopantothenoyl-L-cysteine => Pantetheine 4'-phosphate. (R)-4'-Phosphopantothenoyl-L-cysteine <=> Pantetheine 4'-phosphate + CO2 (R03269, EC 4.1.1.36). Catalysed by phosphopantothenoylcysteine decarboxylase / phosphopantothenate---cysteine ligase: coaBC.
4) Pantetheine 4'-phosphate <=> Dephospho-CoA. ATP + Pantetheine 4'-phosphate <=> Diphosphate + Dephospho-CoA (R03035, EC 2.7.7.3). Catalysed by pantetheine-phosphate adenylyltransferase: coaD (MODMU_4442).
5) Dephospho-CoA => CoA. ATP + Dephospho-CoA <=> ADP + CoA (R00130, EC 2.7.1.24). Catalysed by dephospho-CoA kinase: coaE (MODMU_3378).

## Further reactions
* 3-Aminopropanal => beta-Alanine. 3-Aminopropanal + NAD+ + H2O <=> beta-Alanine + NADH + H+ (R00904, EC 1.2.1.3). Catalysed by aldehyde dehydrogenase (NAD+): MODMU_2923, ald (MODMU_4802).
* CoA + Apo-[acyl-carrier protein] => Acyl-carrier protein + Adenosine 3',5'-bisphosphate. CoA + Apo-[acyl-carrier protein] <=> Adenosine 3',5'-bisphosphate + Acyl-carrier protein (R01625, EC 2.7.8.7, 2.7.8.-). Catalysed by holo-[acyl-carrier protein] synthase: acpS (MODMU_4873); 4'-phosphopantetheinyl transferase: MODMU_0417.
* Pyruvate => (S)-2-Acetolactate. (S)-2-Acetolactate + CO2 <=> 2 Pyruvate (R00226, EC 2.2.1.6). Catalysed by acetolactate synthase I/II/III large subunit: MODMU_1205, ilvI (MODMU_4480); acetolactate synthase I/III small subunit: ilvH (MODMU_4479).
* (S)-2-Acetolactate => (R)-2,3-Dihydroxy-3-methylbutanoate. (R)-2,3-Dihydroxy-3-methylbutanoate + NADP+ <=> (S)-2-Acetolactate + NADPH + H+ (R04439, EC 1.1.1.86). Catalysed by ketol-acid reductoisomerase: ilvC (MODMU_4478).
* (R)-2,3-Dihydroxy-3-methylbutanoate => 3-Methyl-2-oxobutanoic acid. (R)-2,3-Dihydroxy-3-methylbutanoate <=> 3-Methyl-2-oxobutanoic acid + H2O (R04441, EC 4.2.1.9). Catalysed by dihydroxy-acid dehydratase: ilvD (MODMU_4483).
* 5,6-Dihydrouracil => 3-Ureidopropionate. 5,6-Dihydrouracil + H2O <=> 3-Ureidopropionate (R02269, EC 3.5.2.2). Catalysed by dihydropyrimidinase: MODMU_4191.
* Pantetheine => Pantetheine 4'-phosphate. ATP + Pantetheine <=> ADP + Pantetheine 4'-phosphate (R02971, EC 2.7.1.33). Catalysed by type I pantothenate kinase: coaA; type III pantothenate kinase: coaX.
* N-((R)-Pantothenoyl)-L-cysteine => (R)-4'-Phosphopantothenoyl-L-cysteine. ATP + N-((R)-Pantothenoyl)-L-cysteine <=> ADP + (R)-4'-Phosphopantothenoyl-L-cysteine (R04391, EC 2.7.1.33). Catalysed by type I pantothenate kinase: coaA; type III pantothenate kinase: coaX.

The pathway described above: Pantothenate and CoA biosynthesis - Modestobacter italicus
KEGG pathway mmar00770
Class: Metabolism > Metabolism of cofactors and vitamins

## Modules complete in this genome
* Valine/isoleucine biosynthesis, pyruvate => valine / 2-oxobutanoate => isoleucine (M00019)
* Pantothenate biosynthesis, valine/L-aspartate => pantothenate (M00119)
* Coenzyme A biosynthesis, pantothenate => CoA (M00120)
